A KEGG organism pathway
Organism: Tumebacillus algifaecis (Prokaryotes > Bacteria > Bacilli > Tumebacillus)
The steps and any description are KEGG's general ones. This genome's genes are matched to them by orthology.

Reactions:
L-Glutamate => 2-Oxoglutarate. L-Glutamate + NAD+ + H2O <=> 2-Oxoglutarate + Ammonia + NADH + H+ (R00243, EC 1.4.1.2). Catalysed by glutamate dehydrogenase: CIG75_09305.
Taurine => 5-L-Glutamyl-taurine. (5-L-Glutamyl)-peptide + Taurine <=> Peptide + 5-L-Glutamyl-taurine (R01687, EC 2.3.2.2). Catalysed by gamma-glutamyltranspeptidase / glutathione hydrolase: CIG75_03465.
L-Alanine <=> Pyruvate. L-Alanine + NAD+ + H2O <=> Pyruvate + Ammonia + NADH + H+ (R00396, EC 1.4.1.1). Catalysed by alanine dehydrogenase: ald (CIG75_08560).

Name of this pathway: Taurine and hypotaurine metabolism - Tumebacillus algifaecis
KEGG pathway tab00430
Class: Metabolism > Metabolism of other amino acids
